Lipopolysaccharide biosynthesis - Klebsiella aerogenes KCTC 2190
KEGG pathway eae00540
Organism: Klebsiella aerogenes KCTC 2190 (Prokaryotes > Bacteria > Enterobacteria > Klebsiella)
Derived from the reference map by orthology, which does not show that the pathway is active here.
Class: Metabolism > Glycan biosynthesis and metabolism

Lipopolysaccharide (LPS) is the major component of the outer membrane of Gram-negative bacteria consisting of three domains: a hydrophobic anchor called lipid A, a non-repeating core oligosaccharide (OS) and a repetitive glycan polymer called O-antigen or O-polysaccharide (O-PS). The enzymes for the biosynthesis of lipid A are well conserved among Gram-negative bacterial species. The core OS connecting lipid A with O-antigen is divided into inner and outer parts. Five core types, K-12 and R1-R4, are identified in Escherichia coli, with the common inner part composed of Kdo (ketodeoxyoctulosonic acid) and Hep (heptose) residues and the outer part made of various sugar residues. O-antigen is the most variable part used for serotyping of pathogenic Escherichia coli, where about 170 types are known. All three domains are involved in toxicity, pathogenicity, antimicrobial resistance and other activities.

## KDO2-lipid A biosynthesis, Raetz pathway, LpxL-LpxM type (module M00060, complete in this genome)
1) UDP-N-acetyl-alpha-D-glucosamine => UDP-3-O-(3-hydroxytetradecanoyl)-N-acetylglucosamine. (3R)-3-Hydroxytetradecanoyl-[acyl-carrier protein] + UDP-N-acetyl-alpha-D-glucosamine <=> Acyl-carrier protein + UDP-3-O-(3-hydroxytetradecanoyl)-N-acetylglucosamine (R04567, EC 2.3.1.129). Catalysed by UDP-N-acetylglucosamine acyltransferase: EAE_11700.
2) UDP-3-O-(3-hydroxytetradecanoyl)-N-acetylglucosamine => UDP-3-O-(3-hydroxytetradecanoyl)-D-glucosamine. UDP-3-O-(3-hydroxytetradecanoyl)-N-acetylglucosamine + H2O <=> UDP-3-O-(3-hydroxytetradecanoyl)-D-glucosamine + Acetate (R04587, EC 3.5.1.108). Catalysed by UDP-3-O-[3-hydroxymyristoyl] N-acetylglucosamine deacetylase: lpxC (EAE_11290).
3) UDP-3-O-(3-hydroxytetradecanoyl)-D-glucosamine => UDP-2,3-bis(3-hydroxytetradecanoyl)glucosamine. UDP-3-O-(3-hydroxytetradecanoyl)-D-glucosamine + (3R)-3-Hydroxytetradecanoyl-[acyl-carrier protein] <=> UDP-2,3-bis(3-hydroxytetradecanoyl)glucosamine + Acyl-carrier protein (R04550, EC 2.3.1.191). Catalysed by UDP-3-O-[3-hydroxymyristoyl] glucosamine N-acyltransferase: lpxD (EAE_11690).
4) UDP-2,3-bis(3-hydroxytetradecanoyl)glucosamine => Lipid X. UDP-2,3-bis(3-hydroxytetradecanoyl)glucosamine + H2O <=> UMP + Lipid X (R04549, EC 3.6.1.54). Catalysed by UDP-2,3-diacylglucosamine hydrolase: EAE_13125.
5) UDP-2,3-bis(3-hydroxytetradecanoyl)glucosamine + Lipid X => Lipid A disaccharide. UDP-2,3-bis(3-hydroxytetradecanoyl)glucosamine + Lipid X <=> UDP + Lipid A disaccharide (R04606, EC 2.4.1.182). Catalysed by lipid-A-disaccharide synthase: lpxB (EAE_11705).
6) Lipid A disaccharide => 2,3,2'3'-Tetrakis(3-hydroxytetradecanoyl)-D-glucosaminyl-1,6-beta-D-glucosamine 1,4'-bisphosphate. ATP + Lipid A disaccharide <=> ADP + 2,3,2'3'-Tetrakis(3-hydroxytetradecanoyl)-D-glucosaminyl-1,6-beta-D-glucosamine 1,4'-bisphosphate (R04657, EC 2.7.1.130). Catalysed by tetraacyldisaccharide 4'-kinase: lpxK (EAE_15175).
7) 2,3,2'3'-Tetrakis(3-hydroxytetradecanoyl)-D-glucosaminyl-1,6-beta-D-glucosamine 1,4'-bisphosphate => 3-Deoxy-D-manno-octulosonyl-lipid IV(A). 2,3,2'3'-Tetrakis(3-hydroxytetradecanoyl)-D-glucosaminyl-1,6-beta-D-glucosamine 1,4'-bisphosphate + CMP-3-deoxy-D-manno-octulosonate <=> 3-Deoxy-D-manno-octulosonyl-lipid IV(A) + CMP (R04658, EC 2.4.99.12). Catalysed by 3-deoxy-D-manno-octulosonic-acid transferase: EAE_06360.
8) 3-Deoxy-D-manno-octulosonyl-lipid IV(A) => KDO2-lipid IVA. 3-Deoxy-D-manno-octulosonyl-lipid IV(A) + CMP-3-deoxy-D-manno-octulosonate <=> KDO2-lipid IVA + CMP (R05074, EC 2.4.99.13). Catalysed by 3-deoxy-D-manno-octulosonic-acid transferase: EAE_06360.
9) KDO2-lipid IVA => Lauroyl-KDO2-lipid IV(A). Dodecanoyl-[acyl-carrier protein] + KDO2-lipid IVA <=> Lauroyl-KDO2-lipid IV(A) + Acyl-carrier protein (R05146, EC 2.3.1.241). Catalysed by Kdo2-lipid IVA lauroyltransferase/acyltransferase: EAE_13225, EAE_16260.
10) Lauroyl-KDO2-lipid IV(A) => KDO2-lipid A. Tetradecanoyl-[acp] + Lauroyl-KDO2-lipid IV(A) <=> KDO2-lipid A + Acyl-carrier protein (R05075, EC 2.3.1.243). Catalysed by lauroyl-Kdo2-lipid IVA myristoyltransferase: EAE_22825.

## Further reactions
1-Dephospho-KDO2-lipid A => 1-PEtN-KDO2-lipid A. Phosphatidylethanolamine + 1-Dephospho-KDO2-lipid A <=> Diacylglycerol + 1-PEtN-KDO2-lipid A (R12202, EC 2.7.8.43). Catalysed by lipid A ethanolaminephosphotransferase: EAE_14485.
Undecaprenyl phosphate alpha-L-Ara4N + 2,3,2'3'-Tetrakis(3-hydroxytetradecanoyl)-D-glucosaminyl-1,6-beta-D-glucosamine 1,4'-bisphosphate => Lipid IIA. Undecaprenyl phosphate alpha-L-Ara4N + 2,3,2'3'-Tetrakis(3-hydroxytetradecanoyl)-D-glucosaminyl-1,6-beta-D-glucosamine 1,4'-bisphosphate <=> Lipid IIA + di-trans,poly-cis-Undecaprenyl phosphate (R09773, EC 2.4.2.43). Catalysed by 4-amino-4-deoxy-L-arabinose transferase: arnT (EAE_05680).
Lipid IIA => Lipid IIB. Palmitoylphosphatidylcholine + Lipid IIA <=> 2-Acyl-sn-glycero-3-phosphocholine + Lipid IIB (R12206, EC 2.3.1.251). Catalysed by lipid IVA palmitoyltransferase: pagP (EAE_13800).
2,3,2'3'-Tetrakis(3-hydroxytetradecanoyl)-D-glucosaminyl-1,6-beta-D-glucosamine 1,4'-bisphosphate => Lipid IVB. Palmitoylphosphatidylcholine + 2,3,2'3'-Tetrakis(3-hydroxytetradecanoyl)-D-glucosaminyl-1,6-beta-D-glucosamine 1,4'-bisphosphate <=> 2-Acyl-sn-glycero-3-phosphocholine + Lipid IVB (R12187, EC 2.3.1.251). Catalysed by lipid IVA palmitoyltransferase: pagP.
Undecaprenyl phosphate alpha-L-Ara4N + Lipid IVB => Lipid IIB. Undecaprenyl phosphate alpha-L-Ara4N + Lipid IVB <=> Lipid IIB + di-trans,poly-cis-Undecaprenyl phosphate (R12207, EC 2.4.2.43). Catalysed by 4-amino-4-deoxy-L-arabinose transferase: arnT.
Deacyl-lipid IVA => Deacyl-lipid IVB. Palmitoylphosphatidylcholine + Deacyl-lipid IVA <=> 2-Acyl-sn-glycero-3-phosphocholine + Deacyl-lipid IVB (R12200, EC 2.3.1.251). Catalysed by lipid IVA palmitoyltransferase: pagP.
KDO2-lipid IVA => (9Z)-Hexadec-9-enoyl-KDO2-lipid IV(A). Hexadecenoyl-[acyl-carrier protein] + KDO2-lipid IVA <=> (9Z)-Hexadec-9-enoyl-KDO2-lipid IV(A) + Acyl-carrier protein (R10906, EC 2.3.1.242). Catalysed by KDO2-lipid IV(A) palmitoleoyltransferase: EAE_20940, EAE_21810.
(9Z)-Hexadec-9-enoyl-KDO2-lipid IV(A) => Palmitoleoyl-myristoyl-KDO2-lipid A. Tetradecanoyl-[acp] + (9Z)-Hexadec-9-enoyl-KDO2-lipid IV(A) <=> Palmitoleoyl-myristoyl-KDO2-lipid A + Acyl-carrier protein (R12197, EC 2.3.1.243). Catalysed by lauroyl-Kdo2-lipid IVA myristoyltransferase: EAE_22825.
Undecaprenyl phosphate alpha-L-Ara4N + KDO2-lipid A => alpha-Kdo-(2->4)-alpha-Kdo-(2->6)-[4-P-L-Ara4N]-lipid A. KDO2-lipid A + Undecaprenyl phosphate alpha-L-Ara4N <=> alpha-Kdo-(2->4)-alpha-Kdo-(2->6)-[4-P-L-Ara4N]-lipid A + di-trans,poly-cis-Undecaprenyl phosphate (R09781, EC 2.4.2.43). Catalysed by 4-amino-4-deoxy-L-arabinose transferase: arnT.
KDO2-lipid A => KDO2-lipid A 1-diphosphate. di-trans,poly-cis-Undecaprenyl diphosphate + KDO2-lipid A <=> di-trans,poly-cis-Undecaprenyl phosphate + KDO2-lipid A 1-diphosphate (R11186, EC 2.7.4.29). Catalysed by Kdo2-lipid A phosphotransferase: EAE_24065.
KDO2-lipid A => PEtN-KDO2-lipid A. Phosphatidylethanolamine + KDO2-lipid A <=> 1,2-Diacyl-sn-glycerol + PEtN-KDO2-lipid A (R11204, EC 2.7.8.42). Catalysed by KDO II ethanolaminephosphotransferase: EAE_06005.
KDO2-lipid A => KDO2-lipid A 1-(2-aminoethyl diphosphate). Phosphatidylethanolamine + KDO2-lipid A <=> Diacylglycerol + KDO2-lipid A 1-(2-aminoethyl diphosphate) (R11555, EC 2.7.8.43). Catalysed by lipid A ethanolaminephosphotransferase: EAE_14485.
KDO2-lipid A 1-(2-aminoethyl diphosphate) => KDO2-lipid A 1,4'-bis(2-aminoethyl diphosphate). Phosphatidylethanolamine + KDO2-lipid A 1-(2-aminoethyl diphosphate) <=> Diacylglycerol + KDO2-lipid A 1,4'-bis(2-aminoethyl diphosphate) (R11557, EC 2.7.8.43). Catalysed by lipid A ethanolaminephosphotransferase: EAE_14485.
KDO2-lipid A => (S)-2-Hydroxymyristate-modified lipid A. KDO2-lipid A + 2-Oxoglutarate + Oxygen <=> (S)-2-Hydroxymyristate-modified lipid A + Succinate + CO2 (R12210, EC 1.14.11.-). Catalysed by beta-hydroxylase: EAE_01375.
KDO2-lipid A => C16-KDO2-lipid A. Palmitoylphosphatidylcholine + KDO2-lipid A <=> 2-Acyl-sn-glycero-3-phosphocholine + C16-KDO2-lipid A (R12211, EC 2.3.1.251). Catalysed by lipid IVA palmitoyltransferase: pagP.
Octadecanoyl-[acyl-carrier protein] + H. pylori KDO2-lipid IVA <=> Stearoyl-KDO2-lipid IVA + Acyl-carrier protein (R12193, EC 2.3.1.-). Catalysed by Kdo2-lipid IVA lauroyltransferase/acyltransferase: EAE_13225, EAE_16260.
3-Deoxy-D-manno-octulosonyl-lipid IV(A) + CMP-3-deoxy-D-manno-octulosonate <=> Di[3-deoxy-D-manno-octulosonyl]-lipid IV(A) + CMP (R06285, EC 2.4.99.13). Catalysed by 3-deoxy-D-manno-octulosonic-acid transferase: EAE_06360.

## Other genes on the map
EAE_06315: ADP-heptose:LPS heptosyl transferase I [K02841; EC 2.4.99.23]
EAE_06310: ADP-heptose:LPS heptosyltransferase II [K02843; EC 2.4.99.24]
EAE_06340: lipopolysaccharide heptosyltransferase III [K02849; EC 2.4.99.25]
EAE_06355: putative glycosyl transferase [K19354; EC 2.4.1.-]
EAE_06345: glucuronic acid transferase [K02844; EC 2.4.1.-]

## Compounds on the reference map, across all species
UDP-N-acetyl-alpha-D-glucosamine; D-Ribulose 5-phosphate; Acyl-carrier protein; D-Arabinose 5-phosphate; 3-Deoxy-D-manno-octulosonate; Octadecanoyl-[acyl-carrier protein]; CMP-3-deoxy-D-manno-octulosonate; 3-Deoxy-D-manno-octulosonate 8-phosphate; UDP-2,3-bis(3-hydroxytetradecanoyl)glucosamine; UDP-3-O-(3-hydroxytetradecanoyl)-N-acetylglucosamine; Lipid X; 2,3,2'3'-Tetrakis(3-hydroxytetradecanoyl)-D-glucosaminyl-1,6-beta-D-glucosamine 1,4'-bisphosphate; Lipid A disaccharide; Dodecanoyl-[acyl-carrier protein]; Sedoheptulose 7-phosphate; Tetradecanoyl-[acp]; UDP-3-O-(3-hydroxytetradecanoyl)-D-glucosamine; 3-Deoxy-D-manno-octulosonyl-lipid IV(A); KDO2-lipid IVA; KDO2-lipid A; Lauroyl-KDO2-lipid IV(A); ADP-D-glycero-beta-D-manno-heptose; ADP-L-glycero-beta-D-manno-heptose; D-glycero-beta-D-manno-Heptose 7-phosphate; D-glycero-beta-D-manno-Heptose 1-phosphate; D-glycero-beta-D-manno-Heptose 1,7-bisphosphate; 4-O-Phospho-alpha-Kdo-(2->6)-lipid IVA; D-glycero-alpha-D-manno-Heptose 7-phosphate; D-glycero-alpha-D-manno-Heptose 1,7-bisphosphate; D-glycero-alpha-D-manno-Heptose 1-phosphate; GDP-D-glycero-alpha-D-manno-heptose; Lipid IIA; alpha-Kdo-(2->4)-alpha-Kdo-(2->6)-[4-P-L-Ara4N]-lipid A; (9Z)-Hexadec-9-enoyl-KDO2-lipid IV(A); KDO2-lipid A 1-diphosphate; PEtN-KDO2-lipid A; KDO2-lipid A 1-(2-aminoethyl diphosphate); KDO2-lipid A 1,4'-bis(2-aminoethyl diphosphate); Lipid IVB; Deacyl-lipid IVB; Deacyl-lipid IVA; H. pylori KDO2-lipid A; Palmitoleoyl-myristoyl-KDO2-lipid A; 3'-O-Deacylated KDO2-lipid A; C16-KDO2-lipid A; 1-Dephospho-KDO2-lipid A; 1-PEtN-KDO2-lipid A; 1-PEtN-KDO-lipid A; 4'-Dephosphorylated 1-PEtN-KDO-lipid A; H. pylori KDO-lipid A; Stearoyl-KDO2-lipid IVA; Lipid IIB; (S)-2-Hydroxymyristate-modified lipid A; H. pylori KDO2-lipid IVA

## Modules complete in this genome
KDO2-lipid A biosynthesis, Raetz pathway, LpxL-LpxM type (M00060)

## Related pathways
Pentose phosphate pathway; Amino sugar and nucleotide sugar metabolism
